Organism: Mus musculus (translated from human by orthology)
Evidence: text mining, prediction, high-throughput screens or automatic expansion of pathway diagrams; not curated as such by hand

Text-mined or predicted regulation:
- Figla (Factor in the germline alpha) induces transcription of [this gene product] [ExTRI, GEREDB; PMID 12468641, 15044608]
- Transcription factors without a cited paper, each regulates transcription of [this gene product]: Cebpa, Ctcf, E2f1, Fos, Hnf4a, Sox2, Stat1 [PAZAR, DoRothEA confidence D]

Target: Zp2
Identifier: P20239
Protein name: Zona pellucida sperm-binding protein 2